Chorismate biosynthesis in Lodderomyces metapsilosis

Class: Metabolic intermediate biosynthesis. Proteins placed by automatic annotation (unreviewed entries).

Sub-pathway: chorismate from D-erythrose 4-phosphate and phosphoenolpyruvate
Step 6 of 7: 3-phosphoshikimate 1-carboxyvinyltransferase (EC 2.5.1.19); 3-dehydroquinate synthase (EC 4.2.3.4); 3-dehydroquinate dehydratase (EC 4.2.1.10); shikimate dehydrogenase (NADP(+)) (EC 1.1.1.25); shikimate kinase (EC 2.7.1.71). Genes: I9W82_003737 (A0A8H8DA91)
  3-phosphoshikimate + phosphoenolpyruvate = 5-O-(1-carboxyvinyl)-3-phosphoshikimate + phosphate [RHEA:21256]
  7-phospho-2-dehydro-3-deoxy-D-arabino-heptonate = 3-dehydroquinate + phosphate [RHEA:21968]
  3-dehydroquinate = 3-dehydroshikimate + H2O [RHEA:21096]
  shikimate + NADP(+) = 3-dehydroshikimate + NADPH + H(+) [RHEA:17737]
  shikimate + ATP = 3-phosphoshikimate + ADP + H(+) [RHEA:13121]
Step 7 of 7: chorismate synthase (EC 4.2.3.5). Genes: I9W82_003915 (A0A8H8DAN1)
  5-O-(1-carboxyvinyl)-3-phosphoshikimate = chorismate + phosphate [RHEA:21020]
